BIOMASS (hanpo-GEM): Starch and sucrose metabolism
Organism: Ogataea polymorpha
18 reactions and 27 genes.

1. alpha,alpha-trehalase (r_0193), EC 3.2.1.28
   H2O + trehalose -> 2 D-glucose  (vacuole)
   Genes: Hanpo2_41784 or Hanpo2_82307
   Note: Included by getModelFromHomology

2. alpha-glucosidase (r_0198), EC 3.2.1.10, 3.2.1.20
   H2O + maltose -> 2 D-glucose  (cytoplasm)
   Genes: Hanpo2_15360 or Hanpo2_15360 or Hanpo2_15360 or Hanpo2_15360 or Hanpo2_15360 or Hanpo2_15360
   Note: Included by getModelFromHomology

3. hexokinase (D-glucose:ATP) (r_0534), EC 2.7.1.1, 2.7.1.2
   ATP + D-glucose -> ADP + D-glucose 6-phosphate + H+  (cytoplasm)
   Genes: Hanpo2_51058 or Hanpo2_99403 or Hanpo2_51058 or Hanpo2_99403 or Hanpo2_51058 or Hanpo2_99403
   Note: Included by getModelFromHomology

4. alpha,alpha-trehalose-phosphate synthase (UDP-forming) (r_0195), EC 2.4.1.15, 3.1.3.12
   D-glucose 6-phosphate + UDP-D-glucose -> alpha,alpha-trehalose 6-phosphate + H+ + UDP  (cytoplasm)
   Genes: Hanpo2_15790 or (Hanpo2_16607 and Hanpo2_15790 and Hanpo2_16492) or Hanpo2_16607 or Hanpo2_15790 or (Hanpo2_16607 and Hanpo2_15790 and Hanpo2_16492)
   Note: Included by getModelFromHomology

5. trehalose-phosphatase (r_1051), EC 2.4.1.15, 3.1.3.12
   alpha,alpha-trehalose 6-phosphate + H2O -> phosphate + trehalose  (cytoplasm)
   Genes: Hanpo2_15790 or (Hanpo2_16607 and Hanpo2_15790 and Hanpo2_16492) or Hanpo2_16607 or Hanpo2_15790 or (Hanpo2_16607 and Hanpo2_15790 and Hanpo2_16492)
   Note: Included by getModelFromHomology

6. alpha,alpha-trehalase (r_0194), EC 3.2.1.28
   H2O + trehalose -> 2 D-glucose  (cytoplasm)
   Genes: Hanpo2_82307
   Note: Included by getModelFromHomology

7. glucose-6-phosphate isomerase (r_0467), EC 5.3.1.9
   D-glucose 6-phosphate <-> D-fructose 6-phosphate  (cytoplasm)
   Genes: Hanpo2_15567
   Note: Included by getModelFromHomology

8. phosphoglucomutase (r_0888), EC 5.4.2.2
   D-glucose 6-phosphate <-> D-glucose 1-phosphate  (cytoplasm)
   Genes: Hanpo2_102034 or Hanpo2_102034
   Note: Included by getModelFromHomology

9. UTP-glucose-1-phosphate uridylyltransferase (r_1084), EC 2.7.7.9
   D-glucose 1-phosphate + H+ + UTP <-> diphosphate + UDP-D-glucose  (cytoplasm)
   Genes: Hanpo2_17354 or Hanpo2_17354
   Note: Included by getModelFromHomology

10. 1,3-beta-glucan synthase (r_0005), EC 2.4.1.34
   UDP-D-glucose [cytoplasm] -> (1->3)-beta-D-glucan [cell envelope] + H+ [cytoplasm] + UDP [cytoplasm]
   Genes: Hanpo2_15687 or Hanpo2_75503 or Hanpo2_93573 or Hanpo2_15687 or Hanpo2_75503 or Hanpo2_93573 or Hanpo2_15687 or Hanpo2_75503 or (Hanpo2_93573 and Hanpo2_85337) or Hanpo2_87824
   Note: Included by getModelFromHomology

11. glycogen (starch) synthase (r_0510), EC 2.4.1.11, 2.4.1.186
   H2O + UDP-D-glucose -> glycogen + H+ + UDP  (cytoplasm)
   Genes: (Hanpo2_101503 and Hanpo2_17433) or (Hanpo2_17433 and Hanpo2_101503)
   Note: Included by getModelFromHomology

12. glucan 1,4-alpha-glucosidase (r_0463), EC 2.4.1.25, 3.2.1.33
   glycogen + H2O -> D-glucose  (cytoplasm)
   Genes: Hanpo2_88763
   Note: Included by getModelFromHomology

13. glycogen phosphorylase (r_0511), EC 2.4.1.1
   glycogen + phosphate -> D-glucose 1-phosphate  (cytoplasm)
   Genes: Hanpo2_15696
   Note: Included by getModelFromHomology

14. exo-1,3-beta-glucan glucohydrase (r_0370), EC 3.2.1.58, 3.2.1.6
   (1->3)-beta-D-glucan + H2O -> D-glucose  (extracellular)
   Genes: Hanpo2_77308 or Hanpo2_96880 or Hanpo2_15108 or Hanpo2_77308 or Hanpo2_96880 or Hanpo2_16910 or Hanpo2_81233 or Hanpo2_77308 or Hanpo2_96880
   Note: Included by getModelFromHomology

15. glucan 1,4-alpha-glucosidase, vacuole (r_0464), EC 3.2.1.3
   glycogen + H2O -> D-glucose  (vacuole)
   Genes: Hanpo2_98329
   Note: Included by getModelFromHomology

16. hexokinase (D-fructose:ATP) (r_0533), EC 2.7.1.1
   ATP + D-fructose -> ADP + D-fructose 6-phosphate + H+  (cytoplasm)
   Genes: Hanpo2_51058 or Hanpo2_99403 or Hanpo2_51058 or Hanpo2_99403
   Note: Included by getModelFromHomology

17. hexokinase (D-mannose:ATP) (r_0535), EC 2.7.1.1
   ATP + D-mannose -> ADP + D-mannose 6-phosphate + H+  (cytoplasm)
   Genes: Hanpo2_51058 or Hanpo2_99403 or Hanpo2_51058 or Hanpo2_99403
   Note: Included by getModelFromHomology

18. phosphopentomutase (r_0907), EC 5.4.2.2, 5.4.2.7
   alpha-D-ribose 1-phosphate(2-) <-> ribose-5-phosphate  (cytoplasm)
   Genes: Hanpo2_102034 or Hanpo2_102034 or Hanpo2_75847
   Note: Included by getModelFromHomology

Genes: Hanpo2_15687, Hanpo2_75503, Hanpo2_93573, Hanpo2_85337, Hanpo2_87824, Hanpo2_41784, Hanpo2_82307, Hanpo2_15790, Hanpo2_16607, Hanpo2_16492, Hanpo2_15360, Hanpo2_77308, Hanpo2_96880, Hanpo2_15108, Hanpo2_16910, Hanpo2_81233, Hanpo2_88763, Hanpo2_98329, Hanpo2_15567, Hanpo2_101503, Hanpo2_17433, Hanpo2_15696, Hanpo2_51058, Hanpo2_99403, Hanpo2_102034, Hanpo2_75847, Hanpo2_17354